Flavonoid biosynthesis in Oryza rufipogon

Class: Secondary metabolite biosynthesis. Proteins placed by automatic annotation (unreviewed entries).

Other members. Genes: ORUFI03G40690 (A0A0E0P355)
